Clusters of the STRING functional association network
Organism: Coffea canephora

Mixed, incl. Nickel cation binding, and Mitochondrial glycoprotein: A0A068TSB5, A0A068TUI2, A0A068TVU0, A0A068TVX4, A0A068U6P9, A0A068U9H9, A0A068UAU4, A0A068UBR1, A0A068UDI0, A0A068UDM5, A0A068UKP7, A0A068UVB4, A0A068UWX9, A0A068UXH3, A0A068UYN9, A0A068V0B4, A0A068V0W1, A0A068VBX2, A0A068VJ35
Mixed, incl. Nickel cation binding, and Metal-dependent protein hydrolase: A0A068TSB5, A0A068TVX4, A0A068UAU4, A0A068UDM5, A0A068UVB4, A0A068UWX9, A0A068V0B4, A0A068V0W1, A0A068VBX2, A0A068VJ35
Mixed, incl. Mitochondrial glycoprotein, and Regulation of starch biosynthetic process: A0A068TSB5, A0A068TVX4, A0A068UWX9, A0A068V0W1, A0A068VBX2
Mixed, incl. Glutamine transport, and Polysaccharide biosynthesis C-terminal domain: A0A068TUI2, A0A068U9H9, A0A068UBR1, A0A068UDI0, A0A068UXH3
Mixed, incl. Response to carbon dioxide, and Inorganic H+ pyrophosphatase: A0A068TNI0, A0A068TQC6, A0A068TQK9, A0A068TQL1, A0A068U508, A0A068U7M3, A0A068U824, A0A068UNN4, A0A068UQD6, A0A068UQH2, A0A068V074, A0A068VBZ6, A0A068VD00, A0A068VF32
Mixed, incl. Inorganic H+ pyrophosphatase, and Potassium channel: A0A068TNI0, A0A068TQC6, A0A068TQK9, A0A068TQL1, A0A068V074, A0A068VBZ6
Response to carbon dioxide, and Ion channel: A0A068U508, A0A068U7M3, A0A068U824, A0A068UNN4, A0A068UQH2, A0A068VD00, A0A068VF32
Sugar/inositol transporter, and Sphingolipid biosynthetic process: A0A068TKP8, A0A068TLX7, A0A068TPQ2, A0A068TPW0, A0A068TR79, A0A068TRD8, A0A068TRM6, A0A068TRZ4, A0A068TSR9, A0A068TTC9, A0A068TTK7, A0A068TVL5, A0A068TXZ7, A0A068TYS9, A0A068TZK6, A0A068TZV2, A0A068U0L1, A0A068U1B4, A0A068U448, A0A068U6R8, A0A068U6T7, A0A068U8F1, A0A068U8H9, A0A068U9Y5, A0A068UA56, A0A068UA60, A0A068UAQ1, A0A068UAT3, A0A068UBB3, A0A068UCJ3, A0A068UDB1, A0A068UE41, A0A068UFN1, A0A068UJZ4, A0A068UL02, A0A068UMZ4, A0A068UP86, A0A068UQM0, A0A068US71, A0A068USJ2, A0A068UYI2, A0A068V159, A0A068V1V2, A0A068V2A3, A0A068V2A7, A0A068V2P4, A0A068V966, A0A068VAV1, A0A068VAX5, A0A068VB71, A0A068VB88, A0A068VBK4, A0A068VBN0, A0A068VE55, A0A068VJ57, A0A068VKR4
Sugar/inositol transporter, and Sphingolipid biosynthetic process: A0A068TKP8, A0A068TLX7, A0A068TPQ2, A0A068TPW0, A0A068TR79, A0A068TRD8, A0A068TRM6, A0A068TRZ4, A0A068TSR9, A0A068TTC9, A0A068TTK7, A0A068TVL5, A0A068TXZ7, A0A068TYS9, A0A068TZK6, A0A068TZV2, A0A068U0L1, A0A068U1B4, A0A068U448, A0A068U6R8, A0A068U8F1, A0A068U9Y5, A0A068UA56, A0A068UA60, A0A068UAT3, A0A068UBB3, A0A068UCJ3, A0A068UDB1, A0A068UE41, A0A068UFN1, A0A068UJZ4, A0A068UL02, A0A068UMZ4, A0A068UP86, A0A068UQM0, A0A068US71, A0A068USJ2, A0A068UYI2, A0A068V159, A0A068V1V2, A0A068V2A3, A0A068V2A7, A0A068V2P4, A0A068V966, A0A068VAV1, A0A068VAX5, A0A068VB71, A0A068VB88, A0A068VBN0, A0A068VE55, A0A068VJ57
Sugar/inositol transporter, and Sphingolipid biosynthetic process: A0A068TKP8, A0A068TLX7, A0A068TPQ2, A0A068TPW0, A0A068TRD8, A0A068TRM6, A0A068TRZ4, A0A068TSR9, A0A068TTC9, A0A068TTK7, A0A068TVL5, A0A068TXZ7, A0A068TYS9, A0A068TZK6, A0A068TZV2, A0A068U0L1, A0A068U1B4, A0A068U448, A0A068U6R8, A0A068U8F1, A0A068UA56, A0A068UA60, A0A068UAT3, A0A068UCJ3, A0A068UDB1, A0A068UE41, A0A068UFN1, A0A068UJZ4, A0A068UL02, A0A068UMZ4, A0A068UP86, A0A068UQM0, A0A068US71, A0A068USJ2, A0A068UYI2, A0A068V159, A0A068V1V2, A0A068V2A3, A0A068V2A7, A0A068V2P4, A0A068V966, A0A068VB71, A0A068VB88, A0A068VBN0, A0A068VE55, A0A068VJ57
Sphingolipid biosynthetic process, and Sugar/inositol transporter: A0A068TLX7, A0A068TPQ2, A0A068TPW0, A0A068TRD8, A0A068TRM6, A0A068TRZ4, A0A068TSR9, A0A068TTC9, A0A068TTK7, A0A068TVL5, A0A068TXZ7, A0A068TYS9, A0A068TZK6, A0A068TZV2, A0A068U0L1, A0A068U1B4, A0A068U448, A0A068U8F1, A0A068UA56, A0A068UA60, A0A068UAT3, A0A068UDB1, A0A068UE41, A0A068UFN1, A0A068UJZ4, A0A068UL02, A0A068UMZ4, A0A068UP86, A0A068UQM0, A0A068US71, A0A068USJ2, A0A068UYI2, A0A068V159, A0A068V2A3, A0A068V2P4, A0A068V966, A0A068VB71, A0A068VB88, A0A068VBN0, A0A068VE55, A0A068VJ57
Sphingolipid biosynthetic process, and Sugar/inositol transporter: A0A068TLX7, A0A068TPQ2, A0A068TPW0, A0A068TRD8, A0A068TRM6, A0A068TRZ4, A0A068TSR9, A0A068TTC9, A0A068TTK7, A0A068TVL5, A0A068TXZ7, A0A068TYS9, A0A068TZK6, A0A068U0L1, A0A068U448, A0A068U8F1, A0A068UA56, A0A068UA60, A0A068UAT3, A0A068UDB1, A0A068UE41, A0A068UFN1, A0A068UJZ4, A0A068UL02, A0A068UP86, A0A068UQM0, A0A068US71, A0A068USJ2, A0A068UYI2, A0A068V159, A0A068V2P4, A0A068V966, A0A068VB71, A0A068VBN0, A0A068VE55, A0A068VJ57
Mixed, incl. Sphingolipid biosynthetic process, and sphinganine-1-phosphate aldolase activity: A0A068TLX7, A0A068TPQ2, A0A068TPW0, A0A068TRD8, A0A068TRM6, A0A068TRZ4, A0A068TSR9, A0A068TTC9, A0A068TTK7, A0A068TVL5, A0A068TXZ7, A0A068TYS9, A0A068TZK6, A0A068U0L1, A0A068U448, A0A068U8F1, A0A068UA56, A0A068UA60, A0A068UAT3, A0A068UDB1, A0A068UE41, A0A068UJZ4, A0A068UL02, A0A068US71, A0A068USJ2, A0A068UYI2, A0A068V159, A0A068V2P4, A0A068V966, A0A068VB71, A0A068VE55
Sphingolipid biosynthetic process, and sphinganine-1-phosphate aldolase activity: A0A068TLX7, A0A068TPW0, A0A068TRD8, A0A068TSR9, A0A068TTC9, A0A068TTK7, A0A068TVL5, A0A068TXZ7, A0A068TYS9, A0A068TZK6, A0A068U0L1, A0A068U448, A0A068U8F1, A0A068UA60, A0A068UDB1, A0A068UE41, A0A068UJZ4, A0A068UL02, A0A068US71, A0A068USJ2, A0A068UYI2, A0A068V159, A0A068V966
Sphingolipid biosynthetic process: A0A068TLX7, A0A068TRD8, A0A068TSR9, A0A068TTC9, A0A068TVL5, A0A068TYS9, A0A068TZK6, A0A068U448, A0A068U8F1, A0A068UA60, A0A068UDB1, A0A068UE41, A0A068UL02, A0A068US71, A0A068USJ2, A0A068V159, A0A068V966
Ceramide biosynthetic process, and Ceramidase activity: A0A068TLX7, A0A068TTC9, A0A068TYS9, A0A068TZK6, A0A068U448, A0A068UA60, A0A068UE41, A0A068UL02, A0A068US71, A0A068USJ2
Ceramide metabolic process: A0A068TTC9, A0A068U448, A0A068UA60, A0A068UL02, A0A068US71
Mixed, incl. Lipid phosphatase activity, and Alkaline ceramidase, plant: A0A068TRD8, A0A068TSR9, A0A068TVL5, A0A068U8F1, A0A068V159
Glucose transporter GLUT, and Sugar transporter ERD6/Tret1-like: A0A068TPQ2, A0A068TRM6, A0A068UA56, A0A068V2P4, A0A068VB71
Stimuli-sensing channels, and TraB/PryY-like: A0A068TL11, A0A068U759, A0A068U8V7, A0A068UAF4, A0A068UAQ4, A0A068UBJ1, A0A068UFI9, A0A068UK39, A0A068URU3, A0A068UTA5, A0A068UTE8, A0A068UV07, A0A068UWV9, A0A068V1K6, A0A068VJT7
Mixed, incl. TraB/PryY-like, and Serine/threonine-protein kinase OSR1/WNK, CCT domain: A0A068U759, A0A068U8V7, A0A068UAF4, A0A068UAQ4, A0A068UFI9, A0A068UK39, A0A068UTA5, A0A068UTE8, A0A068UWV9, A0A068VJT7
TraB/PryY-like, and Thiosulfate transport: A0A068UAF4, A0A068UAQ4, A0A068UK39, A0A068UTA5, A0A068UTE8
Sialate O-acetylesterase domain, and Cas1p 10 TM acyl transferase domain: A0A068TML8, A0A068U101, A0A068UDP3, A0A068UFB8, A0A068UHI8, A0A068V1K2
Mixed, incl. Lipocalin / cytosolic fatty-acid binding protein family, and Glucose transmembrane transporter activity: A0A068U704, A0A068UB54, A0A068UD19, A0A068UKN7, A0A068UM74, A0A068UPK6
Mixed, incl. BT1 family, and AT hook, DNA-binding motif: A0A068TQJ7, A0A068TUG8, A0A068U3H5, A0A068U531, A0A068UBY3, A0A068V458
Mixed, incl. Tub family, and VASt domain: A0A068TNA2, A0A068TQQ6, A0A068TRH9, A0A068TSX0, A0A068TWG5, A0A068U0G6, A0A068U7F3, A0A068UC86, A0A068UH09, A0A068UHL3, A0A068UK08, A0A068ULH7, A0A068ULT6, A0A068ULY6, A0A068UQ32, A0A068US87, A0A068UY38, A0A068V1Y4, A0A068V910, A0A068VD20, A0A068VE52, A0A068VR96
Mixed, incl. Tub family, and VASt domain: A0A068TNA2, A0A068TQQ6, A0A068TRH9, A0A068TSX0, A0A068TWG5, A0A068U7F3, A0A068UH09, A0A068UK08, A0A068ULH7, A0A068ULT6, A0A068ULY6, A0A068US87, A0A068V1Y4, A0A068VE52, A0A068VR96
VASt domain, and Tub family: A0A068TQQ6, A0A068U7F3, A0A068ULT6, A0A068V1Y4, A0A068VE52, A0A068VR96
Tubby, C-terminal, conserved site, and Oxidative-stress-responsive kinase 1 C-terminal domain: A0A068TRH9, A0A068UH09, A0A068UK08, A0A068ULH7, A0A068ULY6
Amino acid permease: A0A068TTF9, A0A068TX32, A0A068UEN0, A0A068UIN5, A0A068UMB6, A0A068V9C0, A0A068VCA0, A0A068VCC8, A0A068VCD5, A0A068VHA8
Mixed, incl. Enzyme-substrate adaptor activity, and VHS domain: A0A068U0G6, A0A068UC86, A0A068UHL3, A0A068UQ32, A0A068UY38, A0A068V910, A0A068VD20
Mostly uncharacterized, incl. Cotton fibre expressed protein, and Lignin catabolic process: A0A068TM84, A0A068TNL6, A0A068TPN6, A0A068TSC7, A0A068TSZ2, A0A068TUF3, A0A068TYG2, A0A068TZX0, A0A068TZZ0, A0A068U0V9, A0A068U1B0, A0A068U2J9, A0A068U3B8, A0A068U4W7, A0A068U649, A0A068U701, A0A068U810, A0A068UCD9, A0A068UDF7, A0A068UFR8, A0A068UKF3, A0A068ULV4, A0A068UNI3, A0A068UNJ7, A0A068UNP2, A0A068USA0, A0A068UUT3, A0A068UV82, A0A068UVD7, A0A068UVY7, A0A068UXY1, A0A068V2N1, A0A068V3V5, A0A068V4C7, A0A068V4N3, A0A068V7E3, A0A068V7W0, A0A068VA52, A0A068VE86, A0A068VEX7, A0A068VGU6, A0A068VH58, 111O18.22
Amino acid permease: A0A068TX32, A0A068UIN5, A0A068UMB6, A0A068VCD5, A0A068VHA8
Mostly uncharacterized, incl. Cotton fibre expressed protein, and Lignin catabolic process: A0A068TNL6, A0A068TPN6, A0A068TSC7, A0A068TUF3, A0A068TYG2, A0A068TZX0, A0A068TZZ0, A0A068U0V9, A0A068U1B0, A0A068U2J9, A0A068U3B8, A0A068U649, A0A068U701, A0A068U810, A0A068UCD9, A0A068UDF7, A0A068UFR8, A0A068UKF3, A0A068ULV4, A0A068UNI3, A0A068UNJ7, A0A068USA0, A0A068UUT3, A0A068UV82, A0A068UVD7, A0A068UXY1, A0A068V2N1, A0A068V3V5, A0A068V4C7, A0A068V4N3, A0A068V7E3, A0A068V7W0, A0A068VA52, A0A068VE86, A0A068VEX7, A0A068VGU6, A0A068VH58, 111O18.22
Mostly uncharacterized, incl. Cotton fibre expressed protein, and Lignin catabolic process: A0A068TNL6, A0A068TPN6, A0A068TSC7, A0A068TUF3, A0A068TYG2, A0A068TZX0, A0A068U0V9, A0A068U1B0, A0A068U2J9, A0A068U3B8, A0A068U649, A0A068U701, A0A068U810, A0A068UCD9, A0A068UDF7, A0A068UFR8, A0A068ULV4, A0A068UNI3, A0A068UNJ7, A0A068USA0, A0A068UUT3, A0A068UV82, A0A068UXY1, A0A068V2N1, A0A068V3V5, A0A068V4C7, A0A068V7E3, A0A068V7W0, A0A068VA52, A0A068VE86, A0A068VEX7, A0A068VGU6, A0A068VH58
Mostly uncharacterized, incl. Cotton fibre expressed protein, and Lignin catabolic process: A0A068TNL6, A0A068TPN6, A0A068TSC7, A0A068TZX0, A0A068U1B0, A0A068U2J9, A0A068U3B8, A0A068U649, A0A068U701, A0A068U810, A0A068UCD9, A0A068UDF7, A0A068UFR8, A0A068ULV4, A0A068UNI3, A0A068UNJ7, A0A068USA0, A0A068UUT3, A0A068UXY1, A0A068V3V5, A0A068V4C7, A0A068V7W0, A0A068VA52, A0A068VE86, A0A068VEX7, A0A068VGU6, A0A068VH58
Mostly uncharacterized, incl. Uncharacterized protein At3g49055-like, and Domain of unknown function DUF641, plant: A0A068TPN6, A0A068TZX0, A0A068U701, A0A068U810, A0A068UCD9, A0A068UDF7, A0A068UFR8, A0A068UNI3, A0A068UNJ7, A0A068USA0, A0A068UXY1, A0A068V3V5, A0A068V4C7, A0A068V7W0, A0A068VA52, A0A068VGU6, A0A068VH58
Mixed, incl. Uncharacterized protein At3g49055-like, and Domain of unknown function DUF641, plant: A0A068TPN6, A0A068TZX0, A0A068U701, A0A068UFR8, A0A068UNJ7, A0A068UXY1, A0A068V3V5, A0A068V7W0, A0A068VGU6, A0A068VH58
Mixed, incl. DUF3741-associated sequence motif: A0A068TPN6, A0A068TZX0, A0A068UNJ7, A0A068V7W0, A0A068VH58
Mixed, incl. RNA-directed DNA polymerase activity, and SRC2/BAP, C2 domain: A0A068U810, A0A068UCD9, A0A068UDF7, A0A068UNI3, A0A068USA0, A0A068V4C7, A0A068VA52
